DNA replication in Accipiter nisus

Class: Genetic information processing. Proteins placed by automatic annotation (unreviewed entries).

Member: ribonucleoside-diphosphate reductase (EC 1.17.4.1). Genes: ENSANIG00000016455.1 (A0A8B9NNI1)
  a 2'-deoxyribonucleoside 5'-diphosphate + [thioredoxin]-disulfide + H2O = a ribonucleoside 5'-diphosphate + [thioredoxin]-dithiol [RHEA:23252]
